L-phenylalanine degradation in Orbilia oligospora ATCC 24927

Class: Amino-acid degradation. Proteins placed by automatic annotation (unreviewed entries).

Sub-pathway: acetoacetate and fumarate from L-phenylalanine
Step 6 of 6: fumarylacetoacetase (EC 3.7.1.2). Genes: AOL_s00097g556 (G1XJM9), AOL_s00215g723 (G1XUR5)
  4-fumarylacetoacetate + H2O = acetoacetate + fumarate + H(+) [RHEA:10244]

Not placed at a step:
Other members. Genes: AOL_s00097g549 (G1XJM2), AOL_s00097g551 (G1XJM4), AOL_s00170g6 (G1XNF3)
